Organism: Gossypium armourianum. Proteins placed by automatic annotation (unreviewed entries).

Sub-pathway: NAD(+) from deamido-NAD(+) (L-Gln route)
Step 1 of 1: NAD(+) synthase (glutamine-hydrolyzing) (EC 6.3.5.1). Genes: Goarm_011251 (A0A7J9IZ02)
  deamido-NAD(+) + L-glutamine + ATP + H2O = L-glutamate + AMP + diphosphate + NAD(+) + H(+) [RHEA:24384]

Sub-pathway: nicotinate D-ribonucleotide from nicotinate
Step 1 of 1: nicotinate phosphoribosyltransferase (EC 6.3.4.21). Genes: Goarm_016901 (A0A7J9JDL8), Goarm_006330 (A0A7J9JIH4)
  5-phospho-alpha-D-ribose 1-diphosphate + nicotinate + ATP + H2O = nicotinate beta-D-ribonucleotide + ADP + phosphate + diphosphate [RHEA:36163]

Sub-pathway: nicotinate D-ribonucleotide from quinolinate
Step 1 of 1: nicotinate-nucleotide diphosphorylase (carboxylating) (EC 2.4.2.19). Genes: Goarm_020440 (A0A7J9INL4)
  nicotinate beta-D-ribonucleotide + CO2 + diphosphate = quinolinate + 5-phospho-alpha-D-ribose 1-diphosphate + 2 H(+) [RHEA:12733]

Not placed at a step:
Other members. Genes: Goarm_018108 (A0A7J9IGH1)

Pathway: NAD(+) biosynthesis (cofactor biosynthesis) in Gossypium armourianum.
